# African trypanosomiasis - Capricornis sumatraensis (Sumatran serow)
KEGG pathway csum05143
Organism: Capricornis sumatraensis (Sumatran serow) (Eukaryotes > Animals > Mammals > Artiodactyla)
The steps and any description are KEGG's general ones. This genome's genes are matched to them by orthology.
Class: Human Diseases > Infectious disease: parasitic

[Interactions and regulation (reference wiring, genes placed by orthology)]
* TNF induces expression of 138073656 [VCAM1]/138073658 [VCAM1], SELE and 138085504 [ICAM1].
* FASLG activates FAS by binding.
* TLR9 activates MYD88.
* THOP1 inhibits KNG1.
* IFNG induces expression of 138085504 [ICAM1] and IDO2/IDO1.
* F2RL1 activates GNAQ.
* GNAQ indirectly activates PLCB2 group (PLCB2, PLCB3, PLCB1, PLCB4).
* PLCB2 group indirectly activates PRKCA/PRKCB/PRKCG via Calcium cation.

[Genes]
* IDO2 (138078259): indoleamine 2,3-dioxygenase [K00463; EC 1.13.11.52]
* IDO1 (138078422): indoleamine 2,3-dioxygenase [K00463; EC 1.13.11.52]
* THOP1 (138085918): thimet oligopeptidase [K01392; EC 3.4.24.15]
* PRKCA (138084383): classical protein kinase C alpha type [K02677; EC 2.7.11.13]
* TNF (138069470): tumor necrosis factor superfamily, member 2 [K03156]
* KNG1 (138072807): kininogen [K03898]
* F2RL1 (138074074): coagulation factor II (thrombin) receptor-like 1 [K04234]
* FASLG (138090829): tumor necrosis factor ligand superfamily member 6 [K04389]
* FAS (138070526): tumor necrosis factor receptor superfamily member 6 [K04390]
* IL1B (138081260): interleukin 1 beta [K04519]
* GNAQ (138080830): guanine nucleotide-binding protein G(q) subunit alpha [K04634]
* IFNG (138078463): interferon gamma [K04687]
* MYD88 (138087087): myeloid differentiation primary response protein MyD88 [K04729]
* IL6 (138080389): interleukin 6 [K05405]
* IL12A (138085123): interleukin 12A [K05406]
* IL12B (138086135): interleukin 12B [K05425]
* IL10 (138090706): interleukin 10 [K05443]
* IL18 (138092437): interleukin 18 [K05482]
* PLCB2 (138074402): phosphatidylinositol phospholipase C, beta [K05858; EC 3.1.4.11]
* PLCB3 (138082666): phosphatidylinositol phospholipase C, beta [K05858; EC 3.1.4.11]
* PLCB1 (138091567): phosphatidylinositol phospholipase C, beta [K05858; EC 3.1.4.11]
* PLCB4 (138091774): phosphatidylinositol phospholipase C, beta [K05858; EC 3.1.4.11]
* LAMA4 (138089627): laminin, alpha 4 [K06241]
* 138085504: intercellular adhesion molecule 1 [K06490]
* SELE (138090716): selectin, endothelial cell [K06494]
* 138073656: vascular cell adhesion protein 1-like isoform X1 [K06527]
* 138073658: vascular cell adhesion protein 1-like isoform X1 [K06527]
* TLR9 (138087517): toll-like receptor 9 [K10161]
* NPPA (138090233): natriuretic peptide A [K12334]
* PRKCB (138077147): classical protein kinase C beta type [K19662; EC 2.7.11.13]
* PRKCG (138095850): classical protein kinase C gamma type [K19663; EC 2.7.11.13]
